Folate biosynthesis - Monoraphidium neglectum
KEGG pathway mng00790
Organism: Monoraphidium neglectum (Eukaryotes > Plants > Green algae > Chlorophyceae)
Derived from the reference map by orthology, which does not show that the pathway is active here.
Class: Metabolism > Metabolism of cofactors and vitamins

Tetrahydrofolate biosynthesis, GTP => THF (module M00126, partly present)
1) GTP => Formamidopyrimidine nucleoside triphosphate. GTP + H2O <=> Formamidopyrimidine nucleoside triphosphate (R00428, EC 3.5.4.16). Catalysed by GTP cyclohydrolase IA: MNEG_5702.
2) Formamidopyrimidine nucleoside triphosphate => 2,5-Diaminopyrimidine nucleoside triphosphate. Formamidopyrimidine nucleoside triphosphate + H2O <=> 2,5-Diaminopyrimidine nucleoside triphosphate + Formate (R05046, EC 3.5.4.16). Catalysed by GTP cyclohydrolase IA: MNEG_5702.
3) 2,5-Diaminopyrimidine nucleoside triphosphate <=> 2,5-Diamino-6-(5'-triphosphoryl-3',4'-trihydroxy-2'-oxopentyl)-amino-4-oxopyrimidine (R05048, EC 3.5.4.16). Catalysed by GTP cyclohydrolase IA: MNEG_5702.
4) 2,5-Diamino-6-(5'-triphosphoryl-3',4'-trihydroxy-2'-oxopentyl)-amino-4-oxopyrimidine => 7,8-Dihydroneopterin 3'-triphosphate. 7,8-Dihydroneopterin 3'-triphosphate + H2O <=> 2,5-Diamino-6-(5'-triphosphoryl-3',4'-trihydroxy-2'-oxopentyl)-amino-4-oxopyrimidine (R04639, EC 3.5.4.16). Catalysed by GTP cyclohydrolase IA: MNEG_5702.
5) 7,8-Dihydroneopterin 3'-triphosphate => Dihydroneopterin phosphate. Reaction R04638. No gene is listed for this step.
6) Dihydroneopterin phosphate => 7,8-Dihydroneopterin. Reaction R04621. No gene is listed for this step.
7) 7,8-Dihydroneopterin => 6-(Hydroxymethyl)-7,8-dihydropterin. 7,8-Dihydroneopterin <=> Glycolaldehyde + 6-(Hydroxymethyl)-7,8-dihydropterin (R03504, EC 4.1.2.25). Catalysed by 7,8-dihydroneopterin aldolase/epimerase/oxygenase: MNEG_13423.
8) 6-(Hydroxymethyl)-7,8-dihydropterin => 6-Hydroxymethyl-7,8-dihydropterin diphosphate. Reaction R03503. No gene is listed for this step.
9) From the product of step 7: 6-(Hydroxymethyl)-7,8-dihydropterin => Dihydropteroate. Reaction R03066. No gene is listed for this step.
10) From the product of step 8: 6-Hydroxymethyl-7,8-dihydropterin diphosphate => Dihydropteroate. Reaction R03067. No gene is listed for this step.
11) Dihydropteroate => Dihydrofolate. ATP + Dihydropteroate + L-Glutamate <=> ADP + Orthophosphate + Dihydrofolate (R02237, EC 6.3.2.12, 6.3.2.17). Catalysed by folylpolyglutamate synthase: MNEG_2993; dihydrofolate synthase: MNEG_3751.
12) Dihydrofolate <=> Tetrahydrofolate. Tetrahydrofolate + NAD+ <=> Dihydrofolate + NADH + H+ (R00936, EC 1.5.1.3). Catalysed by dihydrofolate reductase / thymidylate synthase: MNEG_15931. Alternatively: Tetrahydrofolate + NADP+ <=> Dihydrofolate + NADPH + H+ (R00939, EC 1.5.1.3). Catalysed by dihydrofolate reductase / thymidylate synthase: MNEG_15931.

Molybdenum cofactor biosynthesis, GTP => molybdenum cofactor (module M00880, partly present)
1) GTP => (8S)-3',8-Cyclo-7,8-dihydroguanosine 5'-triphosphate. Reaction R09394. No gene is listed for this step.
2) (8S)-3',8-Cyclo-7,8-dihydroguanosine 5'-triphosphate => Precursor Z. (8S)-3',8-Cyclo-7,8-dihydroguanosine 5'-triphosphate + H2O <=> Precursor Z + Diphosphate (R11372, EC 4.6.1.17). Catalysed by cyclic pyranopterin monophosphate synthase: MNEG_4802.
3) Precursor Z => Molybdopterin. Precursor Z + 2 Thiocarboxy-[sulfur-carrier protein] <=> Molybdopterin + 2 Sulfur-carrier protein (R09395, EC 2.8.1.12). Catalysed by molybdopterin synthase catalytic subunit: MNEG_2101.
4) Molybdopterin => Adenylated molybdopterin. ATP + Molybdopterin <=> Diphosphate + Adenylated molybdopterin (R09726, EC 2.7.7.75). Catalysed by gephyrin: MNEG_6960.
5) Adenylated molybdopterin => Molybdoenzyme molybdenum cofactor. Adenylated molybdopterin + Molybdate <=> Molybdoenzyme molybdenum cofactor + AMP + H2O (R09735, EC 2.10.1.1). Catalysed by gephyrin: MNEG_6960.

Further reactions
* GTP => 2,5-Diamino-6-(5-phospho-D-ribosylamino)pyrimidin-4(3H)-one. GTP + 4 H2O <=> Formate + 2,5-Diamino-6-(5-phospho-D-ribosylamino)pyrimidin-4(3H)-one + 2 Orthophosphate (R00425, EC 3.5.4.25). Catalysed by 3,4-dihydroxy 2-butanone 4-phosphate synthase / GTP cyclohydrolase II: MNEG_3155.
* 7,8-Dihydroneopterin => 7,8-Dihydroxanthopterin. 7,8-Dihydroneopterin + Oxygen <=> 7,8-Dihydroxanthopterin + Formate + Glycolaldehyde (R11037, EC 1.13.11.81). Catalysed by 7,8-dihydroneopterin aldolase/epimerase/oxygenase: MNEG_13423.
* 7,8-Dihydroneopterin <=> 7,8-Dihydromonapterin (R11073, EC 5.1.99.8). Catalysed by 7,8-dihydroneopterin aldolase/epimerase/oxygenase: MNEG_13423.
* 4-(beta-D-Ribofuranosyl)aniline 5'-phosphate + 6-Hydroxymethyl-7,8-dihydropterin diphosphate => N-[(7,8-Dihydropterin-6-yl)methyl]-4-(beta-D-ribofuranosyl)aniline 5'-phosphate. 6-Hydroxymethyl-7,8-dihydropterin diphosphate + 4-(beta-D-Ribofuranosyl)aniline 5'-phosphate <=> N-[(7,8-Dihydropterin-6-yl)methyl]-4-(beta-D-ribofuranosyl)aniline 5'-phosphate + Diphosphate (R10339, EC 2.5.1.105). Catalysed by 7,8-dihydropterin-6-yl-methyl-4-(beta-D-ribofuranosyl)aminobenzene 5'-phosphate synthase: MNEG_10995.
* Dihydrofolate <=> Folate. Dihydrofolate + NAD+ <=> Folate + NADH + H+ (R02235, EC 1.5.1.3). Catalysed by dihydrofolate reductase / thymidylate synthase: MNEG_15931.
* Folate => Tetrahydrofolate. Tetrahydrofolate + 2 NAD+ <=> Folate + 2 NADH + 2 H+ (R00937, EC 1.5.1.3). Catalysed by dihydrofolate reductase / thymidylate synthase: MNEG_15931.
* Tetrahydrofolate <=> THF-L-glutamate. ATP + Tetrahydrofolate + L-Glutamate <=> ADP + Orthophosphate + THF-L-glutamate (R00942, EC 6.3.2.17). Catalysed by folylpolyglutamate synthase: MNEG_2993.
* Folate => Tetrahydrofolate. Tetrahydrofolate + 2 NADP+ <=> Folate + 2 NADPH + 2 H+ (R00940, EC 1.5.1.3). Catalysed by dihydrofolate reductase / thymidylate synthase: MNEG_15931.
* Dihydrofolate <=> Folate. Dihydrofolate + NADP+ <=> Folate + NADPH + H+ (R02236, EC 1.5.1.3). Catalysed by dihydrofolate reductase / thymidylate synthase: MNEG_15931.
* 6-Pyruvoyltetrahydropterin => 6-Lactoyl-5,6,7,8-tetrahydropterin. 6-Lactoyl-5,6,7,8-tetrahydropterin + NADP+ <=> 6-Pyruvoyltetrahydropterin + NADPH + H+ (R04285, EC 1.1.1.184). Catalysed by carbonyl reductase 1: MNEG_0762, MNEG_10981, MNEG_6744, MNEG_6963, MNEG_6964.
* Sepiapterin => 7,8-Dihydrobiopterin. 7,8-Dihydrobiopterin + NADP+ <=> Sepiapterin + NADPH + H+ (R02975, EC 1.1.1.184). Catalysed by carbonyl reductase 1: MNEG_0762, MNEG_10981, MNEG_6744, MNEG_6963, MNEG_6964.
* Molybdoenzyme molybdenum cofactor => Thio-molybdenum cofactor. Molybdoenzyme molybdenum cofactor + L-Cysteine + Reduced acceptor + H+ <=> Thio-molybdenum cofactor + L-Alanine + H2O + Acceptor (R11583, EC 2.8.1.9). Catalysed by molybdenum cofactor sulfurtransferase: MNEG_7052, MNEG_8999.
* Chorismate => 4-Amino-4-deoxychorismate. Chorismate + L-Glutamine <=> 4-Amino-4-deoxychorismate + L-Glutamate (R01716, EC 2.6.1.85). Catalysed by para-aminobenzoate synthetase: MNEG_0256.
* 4-Amino-4-deoxychorismate => 4-Aminobenzoate. 4-Amino-4-deoxychorismate <=> 4-Aminobenzoate + Pyruvate (R05553, EC 4.1.3.38). Catalysed by 4-amino-4-deoxychorismate lyase: MNEG_14587.
* THF-polyglutamate <=> THF-polyglutamate. ATP + THF-polyglutamate(n) + L-Glutamate <=> ADP + Orthophosphate + THF-polyglutamate(n+1) (R04241, EC 6.3.2.17). Catalysed by folylpolyglutamate synthase: MNEG_2993.
* THF-polyglutamate => Tetrahydrofolate. THF-polyglutamate + (n-1) H2O <=> Tetrahydrofolate + (n-1) L-Glutamate (R04242, EC 3.4.19.9). Catalysed by gamma-glutamyl hydrolase: MNEG_1386, MNEG_14015, MNEG_1646.
